Pathway: Nitrogen metabolism - Oncorhynchus mykiss (rainbow trout)
KEGG pathway omy00910
Organism: Oncorhynchus mykiss (rainbow trout) (Eukaryotes > Animals > Fishes > other Teleostei)
The steps and any description are KEGG's general ones. This genome's genes are matched to them by orthology.
Class: Metabolism > Energy metabolism

[Reactions]
Ammonia => Carbamoyl phosphate. 2 ATP + Ammonia + CO2 + H2O <=> 2 ADP + Orthophosphate + Carbamoyl phosphate (R00149, EC 6.3.4.16). Catalysed by carbamoyl-phosphate synthase (ammonia): cps1 (100136758).
Ammonia => L-Glutamine. ATP + L-Glutamate + Ammonia <=> ADP + Orthophosphate + L-Glutamine (R00253, EC 6.3.1.2). Catalysed by glutamine synthetase: gs01 (100135973), gs02 (100135974), glulb (100135975), gs04 (100136624), 110523634.
L-Glutamate <=> Ammonia. L-Glutamate + NAD+ + H2O <=> 2-Oxoglutarate + Ammonia + NADH + H+ (R00243, EC 1.4.1.3). Catalysed by glutamate dehydrogenase (NAD(P)+): 100136067, 100136626, gdh03 (100379121), glud1 (100379123).
L-Glutamate <=> Ammonia. L-Glutamate + NADP+ + H2O <=> 2-Oxoglutarate + Ammonia + NADPH + H+ (R00248, EC 1.4.1.3). Catalysed by glutamate dehydrogenase (NAD(P)+): 100136067, 100136626, gdh03, glud1.
CO2 => HCO3-. HCO3- + H+ <=> CO2 + H2O (R10092, EC 4.2.1.1). Catalysed by carbonic anhydrase: car8 (100136673), 110492610, 110493906, 110506340, 110508819, 110512077, 110520819, ca9 (110523164), car15 (110523729), ca7 (110526286), ca6 (110532823), 110536418, 110539107, ca12 (118945763); carbonic anhydrase 2: 100135826, cahz (100135827), 110508700; carbonic anhydrase 4: ca4 (100136216), ca4b (110507749), 110530650, 110530651, 110530652, 110530653, 110530654, ca4a (110534837), ca4a (110537843).
